Carbohydrate-active enzymes of one genome, by CAZy family (locus or protein name [GenBank protein]).
Glycoside Hydrolases (GH) in 11 proteins; GlycosylTransferases (GT) in 24 proteins; Carbohydrate Esterases (CE) in 2 proteins; Carbohydrate-Binding Modules (CBM) in 4 proteins

GH13
  TGAM_0222 (AmyA-1) [ACS32724.1]
GH57
  TGAM_0603 (Apu-1) [ACS33105.1]
  TGAM_1711 [ACS34213.1]
  TGAM_2132 (AmyA-2) [ACS34634.1]
  TGAM_0418 [ACS32920.1]
GH122
  TGAM_1818 [ACS34320.1]
GH130
  TGAM_1569 [ACS34071.1]
GH176
  isoamylase / amylo-α-1,6-glucosidase (AMY; TGAM_1568) [ACS34070.1]
GH191
  TGAM_0537 [ACS33039.1]
GT2
  TGAM_1072 [ACS33574.1]
  TGAM_0408 (Dpm1-1) [ACS32910.1]
  TGAM_0921 [ACS33423.1]
  TGAM_1261 [ACS33763.1]
  TGAM_1499 [ACS34001.1]
  TGAM_1660 (Dpm1-2) [ACS34162.1]
  TGAM_2148 [ACS34650.1]
  TGAM_2153 [ACS34655.1]
  TGAM_0589 [ACS33091.1]
  TGAM_2141 [ACS34643.1]
GT4
  TGAM_0002 [ACS32504.1]
  TGAM_0016 [ACS32518.1]
  TGAM_0409 [ACS32911.1]
  TGAM_0440 [ACS32942.1]
  TGAM_0901 [ACS33403.1]
  TGAM_2142 [ACS34644.1]
  TGAM_2145 [ACS34647.1]
  TGAM_2144 (fragment) [ACS34646.1]
GT5
  TGAM_0597 (GlgA) [ACS33099.1]
GT35
  TGAM_1772 (GlgP) [ACS34274.1]
GT55
  TGAM_0817 [ACS33319.1]
GT66
  TGAM_0406 [ACS32908.1]
  TGAM_0937 [ACS33439.1]
GT81
  TGAM_1565 [ACS34067.1]
CE9
  TGAM_0391 (NagA) [ACS32893.1]
CE14
  TGAM_0594 (LmbE) [ACS33096.1]
CBM48+CBM34+GH13
  TGAM_0599 [ACS33101.1]
CBM48+GH13
  TGAM_1752 [ACS34254.1]
CBM53
  TGAM_0013 [ACS32515.1]

The entry described above is Thermococcus gammatolerans EJ3.